Pathway: Valine, leucine and isoleucine biosynthesis - Drosophila serrata
KEGG pathway dsr00290
Organism: Drosophila serrata (Eukaryotes > Animals > Insects > Diptera)
Projected from a reference pathway through KEGG orthologs, so not all of it need apply to this organism.
Class: Metabolism > Amino acid metabolism

[Reactions]
* 3-Methyl-2-oxobutanoic acid => L-Valine. L-Valine + 2-Oxoglutarate <=> 3-Methyl-2-oxobutanoic acid + L-Glutamate (R01214, EC 2.6.1.42). Catalysed by branched-chain amino acid aminotransferase: Bcat (110184209).
* (S)-3-Methyl-2-oxopentanoic acid => L-Isoleucine. L-Isoleucine + 2-Oxoglutarate <=> (S)-3-Methyl-2-oxopentanoic acid + L-Glutamate (R02199, EC 2.6.1.42). Catalysed by branched-chain amino acid aminotransferase: Bcat.
* L-Threonine => 2-Oxobutanoate. L-Threonine <=> 2-Oxobutanoate + Ammonia (R00996, EC 4.3.1.19). Catalysed by threonine dehydratase: Srr (110188002).
* L-Leucine <=> 4-Methyl-2-oxopentanoate. L-Leucine + 2-Oxoglutarate <=> 4-Methyl-2-oxopentanoate + L-Glutamate (R01090, EC 2.6.1.42). Catalysed by branched-chain amino acid aminotransferase: Bcat.
